EMBL GEMs Legionella anisa FDAARGOS 200: Oxidative Phosphorylation
Organism: Legionella anisa FDAARGOS 200
20 reactions and 26 genes.
The model file names no subsystems; reactions are grouped by the subsystem or pathway that their identifiers have in BiGG, VMH, KEGG or MetaCyc, so a group may be only a fragment of its pathway.

1. Calcium transport via ABC system, EC 3.6.3.8
   ATP [cytosol] + H2O [cytosol] + Calcium [extracellular space] => ADP [cytosol] + Calcium [cytosol] + H+ [cytosol] + Phosphate [cytosol]
   Genes: DLD14_RS00270

2. Cytochrome oxidase bd (ubiquinol-8: 2 protons)
   2 H+ [cytosol] + 0.5 O2 [cytosol] + Ubiquinol-8 [cytosol] => H2O [cytosol] + Ubiquinone-8 [cytosol] + 2 H+ [extracellular space]
   Genes: cydB and DLD14_RS15580

3. Cytochrome oxidase bd (ubiquinol-8: 2 protons) (periplasm)
   2 H+ [cytosol] + 0.5 O2 [cytosol] + Ubiquinol-8 [cytosol] => H2O [cytosol] + Ubiquinone-8 [cytosol] + 2 H+ [periplasm]
   Genes: (DLD14_RS04045 and cydB) or (cydB and DLD14_RS15580)

4. Glycerol-3-phosphate dehydrogenase (ubiquinone-8)
   Glycerol 3-phosphate + Ubiquinone-8 => Dihydroxyacetone phosphate + Ubiquinol-8  (cytosol)
   Genes: glpD

5. Glucose dehydrogenase (ubiquinone-8 as acceptor) (periplasm)
   Ubiquinone-8 [cytosol] + D-Glucose [periplasm] + H2O [periplasm] => Ubiquinol-8 [cytosol] + D-Gluconate [periplasm] + H+ [periplasm]
   Genes: DLD14_RS04720

6. NADH dehydrogenase (ubiquinone-8 )
   H+ + Nicotinamide adenine dinucleotide - reduced + Ubiquinone-8 => Nicotinamide adenine dinucleotide + Ubiquinol-8  (cytosol)
   Genes: DLD14_RS15330

7. NADPH Quinone Reductase (Ubiquinone-8)
   H+ + Nicotinamide adenine dinucleotide phosphate - reduced + Ubiquinone-8 => Nicotinamide adenine dinucleotide phosphate + Ubiquinol-8  (cytosol)
   Genes: DLD14_RS12505

8. NAD transhydrogenase, EC 1.6.1.3
   Nicotinamide adenine dinucleotide + Nicotinamide adenine dinucleotide phosphate - reduced => Nicotinamide adenine dinucleotide - reduced + Nicotinamide adenine dinucleotide phosphate  (cytosol)
   Genes: DLD14_RS14845 and DLD14_RS14835

9. QRr
   H+ + Nicotinamide adenine dinucleotide phosphate - reduced + Ubiquinone => Nicotinamide adenine dinucleotide phosphate + Ubiquinol  (cytosol)
   Genes: DLD14_RS09955

10. Succinate dehydrogenase (irreversible)
   Ubiquinone-8 + Succinate => Fumarate + Ubiquinol-8  (cytosol)
   Genes: DLD14_RS01160 and sdhA and sdhD and WP_058388483.1

11. NAD(P) transhydrogenase, EC 1.6.1.1
   Nicotinamide adenine dinucleotide - reduced [cytosol] + Nicotinamide adenine dinucleotide phosphate [cytosol] + 2 H+ [extracellular space] => 2 H+ [cytosol] + Nicotinamide adenine dinucleotide [cytosol] + Nicotinamide adenine dinucleotide phosphate - reduced [cytosol]
   Genes: DLD14_RS14845 and DLD14_RS14835

12. NAD(P) transhydrogenase (periplasm), EC 1.6.1.1
   Nicotinamide adenine dinucleotide - reduced [cytosol] + Nicotinamide adenine dinucleotide phosphate [cytosol] + 2 H+ [periplasm] => 2 H+ [cytosol] + Nicotinamide adenine dinucleotide [cytosol] + Nicotinamide adenine dinucleotide phosphate - reduced [cytosol]
   Genes: DLD14_RS14845 and DLD14_RS14835

13. Thioredoxin reductase (NADPH), EC 1.8.1.9
   H+ + Nicotinamide adenine dinucleotide phosphate - reduced + Oxidized thioredoxin => Nicotinamide adenine dinucleotide phosphate + Reduced thioredoxin  (cytosol)
   Genes: trxB or WP_058388725.1 or (trxA and trxB) or (trxB and WP_058388725.1)

14. CYO1b
   0.5 O2 + 2 Ferrocytochrome c C42H53FeN8O6S2 => H2O + 2 Ferricytochrome c  (cytosol)
   Genes: coxB and ctaD and DLD14_RS02360 and DLD14_RS02355

15. CYO1 KT
   2 H+ [cytosol] + Ubiquinol-8 [cytosol] + 2 Ferricytochrome c [cytosol] => Ubiquinone-8 [cytosol] + 2 H+ [periplasm] + 2 Ferrocytochrome c C42H53FeN8O6S2 [cytosol]
   Genes: DLD14_RS01380 and DLD14_RS01385 and petA

16. Cytochrome oxidase bd (menaquinol-8: 2 protons) (periplasm)
   2 H+ [cytosol] + Menaquinol 8 [cytosol] + 0.5 O2 [cytosol] => H2O [cytosol] + Menaquinone 8 [cytosol] + 2 H+ [periplasm]
   Genes: cydB and DLD14_RS15580

17. NADH dehydrogenase (menaquinone-8 & 0 protons)
   H+ + Menaquinone 8 + Nicotinamide adenine dinucleotide - reduced => Menaquinol 8 + Nicotinamide adenine dinucleotide  (cytosol)
   Genes: wrbA or DLD14_RS15330

18. NADPH Quinone Reductase (Menaquinone-8)
   H+ + Menaquinone 8 + Nicotinamide adenine dinucleotide phosphate - reduced => Menaquinol 8 + Nicotinamide adenine dinucleotide phosphate  (cytosol)
   Genes: wrbA

19. Dimethyl sulfoxide reductase (Demethylmenaquinol 8)
   2-Demethylmenaquinol 8 [cytosol] + Dimethyl sulfoxide [extracellular space] => 2-Demethylmenaquinone 8 [cytosol] + Dimethyl sulfide [extracellular space] + H2O [extracellular space]

20. NADH dehydrogenase (demethylmenaquinone-8 & 0 protons)
   2-Demethylmenaquinone 8 + H+ + Nicotinamide adenine dinucleotide - reduced => 2-Demethylmenaquinol 8 + Nicotinamide adenine dinucleotide  (cytosol)
   Genes: DLD14_RS15330